Pathway: Aminobenzoate degradation - Streptococcus pasteurianus
KEGG pathway stb00627
Organism: Streptococcus pasteurianus (Prokaryotes > Bacteria > Bacilli > Streptococcus)
The steps and any description are KEGG's general ones. This genome's genes are matched to them by orthology.
Class: Metabolism > Xenobiotics biodegradation and metabolism

Reactions
Benzoyl phosphate => Benzoate. Benzoyl phosphate + H2O <=> Benzoate + Orthophosphate (R01421, EC 3.6.1.7). Catalysed by acylphosphatase: acyP (SGPB_1630).
Gallate => 1,2,3-Trihydroxybenzene. Gallate <=> 1,2,3-Trihydroxybenzene + CO2 (R03247, EC 4.1.1.59). Catalysed by gallate decarboxylase subunit C: ubiD (SGPB_1474); gallate decarboxylase subunit B: ubiX (SGPB_1473); gallate decarboxylase subunit D: SGPB_1472.
